A KEGG organism pathway
Organism: Faecalibacterium duncaniae A2165 (Prokaryotes > Bacteria > Clostridia > Faecalibacterium)
Derived from the reference map by orthology, which does not show that the pathway is active here.

Reaction sequence 1
1) Acetyl-CoA <=> Acetyl phosphate. Acetyl-CoA + Orthophosphate <=> CoA + Acetyl phosphate (R00230, EC 2.3.1.8). Catalysed by phosphate acetyltransferase: pta (CG447_14580).
2) Acetyl phosphate <=> Acetate. ATP + Acetate <=> ADP + Acetyl phosphate (R00315, EC 2.7.2.1). Catalysed by acetate kinase: CG447_10445.

Further reactions
Acetyl-CoA => Malonyl-CoA. ATP + Acetyl-CoA + HCO3- <=> ADP + Orthophosphate + Malonyl-CoA (R00742, EC 6.4.1.2). Catalysed by acetyl-CoA carboxylase carboxyl transferase subunit alpha: CG447_11230; acetyl-CoA carboxylase carboxyl transferase subunit beta: CG447_11225.
Succinate <=> Fumarate. Quinone + Succinate <=> Hydroquinone + Fumarate (R02164, EC 1.3.5.1). Catalysed by succinate dehydrogenase flavoprotein subunit: CG447_05630; succinate dehydrogenase iron-sulfur subunit: CG447_05635.
Fumarate <=> (S)-Malate. (S)-Malate <=> Fumarate + H2O (R01082, EC 4.2.1.2). Catalysed by fumarate hydratase subunit alpha: CG447_05980; fumarate hydratase subunit beta: CG447_05985.
Acetoacetyl-CoA => Acetyl-CoA. 2 Acetyl-CoA <=> CoA + Acetoacetyl-CoA (R00238, EC 2.3.1.9). Catalysed by acetyl-CoA C-acetyltransferase: CG447_01810.
Acetyl-CoA => Pyruvate. 2 Reduced ferredoxin + Acetyl-CoA + CO2 + 2 H+ <=> 2 Oxidized ferredoxin + Pyruvate + CoA (R01196, EC 1.2.7.1). Catalysed by pyruvate-ferredoxin/flavodoxin oxidoreductase: nifJ (CG447_08890).
Acetyl-CoA => Pyruvate. Pyruvate + CoA + Oxidized flavodoxin <=> Acetyl-CoA + CO2 + Reduced flavodoxin (R10866, EC 1.2.8.1). Catalysed by pyruvate-ferredoxin/flavodoxin oxidoreductase: nifJ.
Pyruvate => Phosphoenolpyruvate. ATP + Pyruvate + Orthophosphate <=> AMP + Phosphoenolpyruvate + Diphosphate (R00206, EC 2.7.9.1). Catalysed by pyruvate, orthophosphate dikinase: CG447_07660.
2-Oxoglutarate => Isocitrate. Isocitrate + NADP+ <=> 2-Oxoglutarate + CO2 + NADPH + H+ (R00267, EC 1.1.1.42). Catalysed by isocitrate dehydrogenase: CG447_07690.
Formate + Tetrahydrofolate => 10-Formyltetrahydrofolate. Tetrahydrofolate + Formate + ATP <=> ADP + Orthophosphate + 10-Formyltetrahydrofolate (R00943, EC 6.3.4.3). Catalysed by formate--tetrahydrofolate ligase: CG447_05110.
10-Formyltetrahydrofolate => 5,10-Methenyltetrahydrofolate. 5,10-Methenyltetrahydrofolate + H2O <=> 10-Formyltetrahydrofolate + H+ (R01655, EC 3.5.4.9). Catalysed by methylenetetrahydrofolate dehydrogenase (NADP+) / methenyltetrahydrofolate cyclohydrolase: CG447_14345; methenyltetrahydrofolate cyclohydrolase: CG447_14340.
5,10-Methenyltetrahydrofolate => 5,10-Methylenetetrahydrofolate. 5,10-Methylenetetrahydrofolate + NADP+ <=> 5,10-Methenyltetrahydrofolate + NADPH (R01220, EC 1.5.1.5). Catalysed by methylenetetrahydrofolate dehydrogenase (NADP+) / methenyltetrahydrofolate cyclohydrolase: CG447_14345.

This pathway is Carbon fixation pathways in prokaryotes - Faecalibacterium duncaniae A2165.
KEGG pathway fpra00720
Class: Metabolism > Energy metabolism

Carbon fixation is an important pathway for autotrophs living in various environments. Plants and cyanobacteria fix CO2 as organic compounds using solar energy mainly by the reductive pentose phosphate cycle (also called Calvin cycle, Calvin-Benson cycle, or Calvin-Benson-Bassham cycle). There are, at least, five additional carbon fixation pathways known to exist in autotrophic bacteria and archaea, which differ in reducing compounds, energy source, and oxygen sensitivity of enzymes. (i) The reductive citric acid cycle (Arnon-Buchanan cycle) is found in microaerophiles and anaerobes, such as green sulfur bacteria. In one complete turn of this cycle, four molecules of CO2 are fixed by the enzymes that are sensitive to oxygen, resulting in the production of one molecule of oxaloacetate, which is itself an intermediate of the cycle. (ii) The reductive acetyl-CoA pathway (Wood-Ljungdahl pathway) is found in strictly anaerobic bacteria and archaea (Proteobacteria, Planctomycetes, Spirochaetes, and Euryarchaeota), some of which are methane-forming. A bifunctional enzyme, carbon monoxide dehydrogenase/acetyl-CoA synthase, catalyzes the reactions from CO2 to CO and from CO2 to a methyl group, and then to generate acetyl-CoA. (iii) The 3-hydroxypropionate bicycle is found in some green non-sulphur bacteria of the family Chloroflexaceae. In one complete turn of this bicycle, three molecules of bicarbonate are converted into one molecule of pyruvate. In addition, this bicycle provides the secondary benefit of useful intermediates for biosynthesis: acetyl-CoA, glyoxylate, and succinyl-CoA. (iv) The hydroxypropionate-hydroxybutyrate cycle is found in aerobic Crenarchaeota, Acidianus, Metallosphaera, and Sulfolobales. Some of the intermediates and the carboxylation reactions are the same as in the 3-hydroxypropionate bicycle. One complete turn of this cycle generates two molecules of acetyl-CoA, one of which is reutilized in the the cycle and the other is removed for cell material biosynthesis. (v) The dicarboxylate-hydroxybutyrate cycle was named after its intermediates: succinate (a kind of dicarboxylate) and hydroxybutyrate. This cycle has been found only in Ignicoccus hospitals, a strictly anaerobic hyperthermophilic archaea. Recent genome study suggests that this cycle may exist in Desulfurococcales (to which Ignicoccus belongs) and Thermoproteales (a taxon close to the origin of archaea). The first half of the cycle, from acetyl-CoA to succinate-CoA, corresponds to the reductive citric acid cycle and the latter half of the cycle, from succinate-CoA to two molecules of acetyl-CoA, corresponds to the hydroxypropionate-hydroxybutyrate cycle.

Modules complete in this genome
Phosphate acetyltransferase-acetate kinase pathway, acetyl-CoA => acetate (M00579)
